Tricarboxylic acid cycle in Paracoccidioides brasiliensis

Class: Carbohydrate metabolism. Proteins placed by automatic annotation (unreviewed entries).

Sub-pathway: succinate from succinyl-CoA (ligase route)
Step 1 of 1: succinate--CoA ligase (ADP-forming) (EC 6.2.1.5). Genes: PADG_00317 (C1G0C7), PADG_02260 (C1G294)
  succinate + ATP + CoA = succinyl-CoA + ADP + phosphate [RHEA:17661]

Sub-pathway: fumarate from succinate (eukaryal route)
Step 1 of 1: succinate dehydrogenase (EC 1.3.5.1). Genes: PADG_00052 (C1FZL2), PADG_07475 (C1GJN9), PADG_08013 (C1GL06)
  a quinone + succinate = fumarate + a quinol [RHEA:40523]
